One subsystem of EMBL GEMs Cellulophaga tyrosinoxydans DSM 21164, a genome-scale metabolic model of Cellulophaga tyrosinoxydans DSM 21164: 112 reactions and 87 genes.
The model file names no subsystems; reactions are grouped by the subsystem or pathway that their identifiers have in BiGG, VMH, KEGG or MetaCyc, so a group may be only a fragment of its pathway.

1. 4-amino-4-deoxychorismate synthase, EC 2.6.1.85
   Chorismate + L-Glutamine => 4-amino-4-deoxychorismate + L-Glutamate  (cytosol)

2. 4-aminobenzoate synthase, EC 4.1.3.38
   4-amino-4-deoxychorismate => 4-Aminobenzoate + H+ + Pyruvate  (cytosol)
   Genes: WP_084062121.1

3. Dihydropteroate synthase, EC 2.5.1.15
   4-Aminobenzoate + 6-hydroxymethyl-dihydropterin pyrophosphate => Dihydropteroate + Diphosphate  (cytosol)
   Genes: WP_084061425.1

4. Dihydrofolate synthase, EC 6.3.2.17
   ATP + Dihydropteroate + L-Glutamate => ADP + 7,8-Dihydrofolate + H+ + Phosphate  (cytosol)
   Genes: WP_084061425.1 or WP_084061653.1

5. Dihydrofolate reductase, EC 1.5.1.3
   7,8-Dihydrofolate + H+ + NADPH <=> NADP+ + 5,6,7,8-Tetrahydrofolate  (cytosol)
   Genes: WP_084059478.1

6. 1-deoxy-D-xylulose 5-phosphate synthase, EC 2.2.1.7
   Glyceraldehyde 3-phosphate + H+ + Pyruvate => CO2 + 1-deoxy-D-xylulose 5-phosphate  (cytosol)
   Genes: WP_084059919.1

7. Pyridoxine 5'-phosphate synthase
   1-deoxy-D-xylulose 5-phosphate + NAD+ + O-Phospho-4-hydroxy-L-threonine => CO2 + H+ + 2 H2O + NADH + Pyridoxine 5'-phosphate + Phosphate  (cytosol)
   Genes: WP_084059487.1 and WP_084060239.1

8. Pyridoxine 5'-phosphate oxidase, EC 1.4.3.5
   O2 + Pyridoxine 5'-phosphate => Hydrogen peroxide + Pyridoxal 5'-phosphate  (cytosol)
   Genes: WP_084061306.1

9. D-alanine transaminase
   D-Alanine + Pyridoxal 5'-phosphate => Pyridoxamine 5'-phosphate + Pyruvate  (cytosol)
   Genes: WP_084060781.1

10. Hypothetical enyme, EC 3.1.3.74
   H2O + Pyridoxamine 5'-phosphate => Phosphate + Pyridoxamine  (cytosol)

11. Pyridoxamine 5'-phosphate oxidase, EC 1.4.3.5
   H2O + O2 + Pyridoxamine 5'-phosphate => Hydrogen peroxide + Ammonium + Pyridoxal 5'-phosphate  (cytosol)
   Genes: WP_084061306.1

12. Alanine transaminase
   L-Alanine + Pyridoxal 5'-phosphate => Pyridoxamine 5'-phosphate + Pyruvate  (cytosol)
   Genes: WP_084060781.1

13. Pyridoxal 5-phosphate phosphatase, EC 3.1.3.74
   H2O + Pyridoxal 5'-phosphate => Phosphate + Pyridoxal  (cytosol)
   Genes: WP_084062225.1

14. Pyridoxal kinase, EC 2.7.1.35
   ATP + Pyridoxal => ADP + H+ + Pyridoxal 5'-phosphate  (cytosol)

15. Pyridoxine 5-phosphate phosphatase, EC 3.1.3.74
   H2O + Pyridoxine 5'-phosphate => Phosphate + Pyridoxine  (cytosol)
   Genes: WP_084062225.1

16. Glutamyl-tRNA synthetase, EC 6.1.1.24
   ATP + L-Glutamate + TRNA (Glu) => AMP + L-Glutamyl-tRNA(Glu) + Diphosphate  (cytosol)
   Genes: WP_084060140.1

17. Glutamyl-tRNA reductase, EC 1.2.1.70
   L-Glutamyl-tRNA(Glu) + H+ + NADPH => L-Glutamate 1-semialdehyde + NADP+ + TRNA (Glu)  (cytosol)
   Genes: WP_084059971.1

18. Glutamate-1-semialdehyde aminotransferase, EC 5.4.3.8
   L-Glutamate 1-semialdehyde <=> 5-Amino-4-oxopentanoate  (cytosol)
   Genes: WP_084060657.1

19. Porphobilinogen synthase, EC 4.2.1.24
   2 5-Amino-4-oxopentanoate => H+ + 2 H2O + Porphobilinogen  (cytosol)
   Genes: WP_084059984.1

20. Hydroxymethylbilane synthase, EC 4.3.1.8
   H2O + 4 Porphobilinogen => Hydroxymethylbilane + 4 Ammonium  (cytosol)
   Genes: WP_084059972.1

21. Uroporphyrinogen-III synthase, EC 4.2.1.75
   Hydroxymethylbilane => H2O + Uroporphyrinogen III  (cytosol)
   Genes: WP_084059452.1

22. Uroporphyrinogen methyltransferase, EC 2.1.1.107
   2 S-Adenosyl-L-methionine + Uroporphyrinogen III => 2 S-Adenosyl-L-homocysteine + Dihydrosirohydrochlorin + H+  (cytosol)
   Genes: WP_084059452.1 or WP_084060217.1 or WP_084060692.1

23. Sirohydrochlorin dehydrogenase (NAD), EC 1.3.1.76
   Dihydrosirohydrochlorin + NAD+ => H+ + NADH + Sirohydrochlorin  (cytosol)
   Genes: WP_084060217.1 or WP_084060692.1

24. Sirohydrochlorin ferrochelatase, EC 4.99.1.4
   Fe2+ + Sirohydrochlorin => 3 H+ + Siroheme  (cytosol)
   Genes: WP_084060217.1 or WP_084060692.1

25. Uroporphyrinogen decarboxylase (uroporphyrinogen III), EC 4.1.1.37
   4 H+ + Uroporphyrinogen III => 4 CO2 + Coproporphyrinogen III  (cytosol)
   Genes: WP_084059976.1

26. Coproporphyrinogen oxidase (O2 required), EC 1.3.3.3
   Coproporphyrinogen III + 2 H+ + O2 => 2 CO2 + 2 H2O + Protoporphyrinogen IX  (cytosol)
   Genes: WP_084059731.1 or WP_084059977.1

27. Protoporphyrinogen oxidase (aerobic), EC 1.3.3.4
   1.5 O2 + Protoporphyrinogen IX => 3 H2O + Protoporphyrin  (cytosol)
   Genes: WP_084059959.1 or WP_084062095.1

28. Ferrochelatase, EC 4.99.1.1
   Fe2+ + Protoporphyrin => 2 H+ + Protoheme  (cytosol)
   Genes: WP_084059962.1

29. Heme O synthase, EC 2.5.1.-
   Farnesyl diphosphate + H2O + Protoheme => Heme O + Diphosphate  (cytosol)
   Genes: WP_084059607.1

30. Oxygen Independent coproporphyrinogen-III oxidase, EC 1.3.99.22
   2 S-Adenosyl-L-methionine + Coproporphyrinogen III => 2 CO2 + 2 5'-Deoxyadenosine + 2 L-Methionine + Protoporphyrinogen IX  (cytosol)
   Genes: WP_084059757.1

31. 5'-deoxyadenosine nuclosidase
   5'-Deoxyadenosine + H2O => 5'-deoxyribose + Adenine  (cytosol)

32. O-Phospho-4-hydroxy-L-threonine:2-oxoglutarate aminotransferase, EC 2.6.1.52
   L-Glutamate + 2-Oxo-3-hydroxy-4-phosphobutanoate <=> 2-Oxoglutarate + O-Phospho-4-hydroxy-L-threonine  (cytosol)

33. 2-oxoglutarate decarboxylase, EC 4.1.1.71
   2-Oxoglutarate + H+ + Thiamine diphosphate => CO2 + Succinate semialdehyde-thiamin diphosphate anion  (cytosol)

34. 2-succinyl-6-hydroxy-2,4-cyclohexadiene 1-carboxylate synthase
   Isochorismate + Succinate semialdehyde-thiamin diphosphate anion => 2-Succinyl-6-hydroxy-2,4-cyclohexadiene-1-carboxylate + Pyruvate + Thiamine diphosphate  (cytosol)
   Genes: WP_084060972.1

35. O-succinylbenzoate-CoA synthase, EC 4.2.1.113
   2-Succinyl-6-hydroxy-2,4-cyclohexadiene-1-carboxylate => H2O + O-Succinylbenzoate  (cytosol)

36. O-succinylbenzoate-CoA ligase, EC 6.2.1.26
   ATP + CoA + O-Succinylbenzoate => AMP + Diphosphate + O-Succinylbenzoyl-CoA  (cytosol)
   Genes: WP_084060962.1

37. Naphthoate synthase, EC 4.1.3.36
   O-Succinylbenzoyl-CoA => CoA + 1,4-Dihydroxy-2-naphthoate  (cytosol)
   Genes: WP_084062168.1

38. 1,4-dihydroxy-2-naphthoate octaprenyltransferase
   1,4-Dihydroxy-2-naphthoate + All-trans-Octaprenyl diphosphate => 2-Demethylmenaquinone 8 + CO2 + H+ + Diphosphate  (cytosol)
   Genes: WP_084060968.1

39. S-adenosylmethione:2-demethylmenaquinone methyltransferase
   2-Demethylmenaquinone 8 + S-Adenosyl-L-methionine => S-Adenosyl-L-homocysteine + H+ + Menaquinone 8  (cytosol)
   Genes: WP_084059367.1

40. 1,4-dihydroxy-2-naphthoate octaprenyltransferase, EC 2.5.1.74
   1,4-Dihydroxy-2-naphthoate + H+ + All-trans-Octaprenyl diphosphate => 2-Demethylmenaquinol 8 + CO2 + Diphosphate  (cytosol)
   Genes: WP_084060968.1

41. S-adenosylmethione:2-demthylmenaquinole methyltransferase (menaquinone 8), EC 2.1.1.163
   2-Demethylmenaquinol 8 + S-Adenosyl-L-methionine => S-Adenosyl-L-homocysteine + H+ + Menaquinol 8  (cytosol)
   Genes: WP_084059367.1 or WP_084059386.1

42. 4-Hydroxy-L-threonine synthase, EC 4.2.3.1
   H2O + O-Phospho-4-hydroxy-L-threonine => 4-Hydroxy-L-threonine + Phosphate  (cytosol)
   Genes: WP_084061159.1

43. 4-Hydroxy-L-threonine kinase, EC 2.7.1
   4-Hydroxy-L-threonine + ATP => ADP + H+ + O-Phospho-4-hydroxy-L-threonine  (cytosol)

44. Aspartate 1-decarboxylase, EC 4.1.1.15
   L-Aspartate + H+ => Beta-Alanine + CO2  (cytosol)
   Genes: WP_084060406.1 or WP_084062729.1

45. Pantothenate synthase, EC 6.3.2.1
   Beta-Alanine + ATP + (R)-Pantoate => AMP + H+ + (R)-Pantothenate + Diphosphate  (cytosol)
   Genes: WP_084060734.1

46. Pantothenate kinase, EC 2.7.1.33
   ATP + (R)-Pantothenate => D-4'-Phosphopantothenate + ADP + H+  (cytosol)
   Genes: WP_084060581.1 or WP_084062976.1

47. L-aspartate oxidase
   L-Aspartate + Ubiquinone-8 => H+ + Iminoaspartate + Ubiquinol-8  (cytosol)

48. Quinolinate synthase, EC 2.5.1.72
   Dihydroxyacetone phosphate + Iminoaspartate => 2 H2O + Phosphate + Quinolinate  (cytosol)

49. Nicotinate-nucleotide diphosphorylase (carboxylating), EC 2.4.2.19
   2 H+ + 5-Phospho-alpha-D-ribose 1-diphosphate + Quinolinate => CO2 + Nicotinate D-ribonucleotide + Diphosphate  (cytosol)
   Genes: WP_084063003.1

50. Biotin synthase (ala-L producing)
   L-Cysteine + Dethiobiotin => L-Alanine + Biotin + 2 H+  (cytosol)
   Genes: WP_084060422.1

51. Biotin synthase, EC 2.8.1.6
   Dethiobiotin + 2 Sulfur <=> Biotin + Hydrogen sulfide  (cytosol)

52. Biotin synthase, EC 2.8.1.6
   S-Adenosyl-L-methionine + Dethiobiotin + Sulfur => Biotin + 5'-Deoxyadenosine + H+ + L-Methionine  (cytosol)
   Genes: WP_084060422.1

53. 3,4-Dihydroxy-2-butanone-4-phosphate synthase, EC 4.1.99.12
   D-Ribulose 5-phosphate => 3,4-dihydroxy-2-butanone 4-phosphate + Formate + H+  (cytosol)
   Genes: WP_084060833.1

54. Riboflavin synthase, EC 2.5.1.78
   4-(1-D-Ribitylamino)-5-aminouracil + 3,4-dihydroxy-2-butanone 4-phosphate => 6,7-Dimethyl-8-(1-D-ribityl)lumazine + 2 H2O + Phosphate  (cytosol)
   Genes: WP_084062939.1 or (WP_084060238.1 and WP_084062939.1)

55. Riboflavin synthase, EC 2.5.1.9
   2 6,7-Dimethyl-8-(1-D-ribityl)lumazine => 4-(1-D-Ribitylamino)-5-aminouracil + Riboflavin  (cytosol)
   Genes: WP_084062939.1 or (WP_084060238.1 and WP_084062939.1)

56. Flavin reductase, EC 1.5.1.41
   H+ + NADPH + Riboflavin => NADP+ + Reduced riboflavin  (cytosol)
   Genes: WP_084061772.1

57. Flavin reductase (NAD), EC 1.5.1.41
   H+ + NADH + Riboflavin => NAD+ + Reduced riboflavin  (cytosol)
   Genes: WP_084061772.1

58. Riboflavin kinase, EC 2.7.1.26
   ATP + Riboflavin => ADP + FMN + H+  (cytosol)
   Genes: WP_084060694.1

59. FMN adenylyltransferase, EC 2.7.7.2
   ATP + FMN + H+ => FAD + Diphosphate  (cytosol)
   Genes: WP_084060694.1

60. Erythrose 4-phosphate dehydrogenase, EC 1.2.1.72
   D-Erythrose 4-phosphate + H2O + NAD+ <=> 4-Phospho-D-erythronate + 2 H+ + NADH  (cytosol)
   Genes: WP_084060678.1 or WP_084061113.1

61. Erythronate 4-phosphate (4per) dehydrogenase, EC 1.1.1.290
   4-Phospho-D-erythronate + NAD+ <=> H+ + NADH + 2-Oxo-3-hydroxy-4-phosphobutanoate  (cytosol)
   Genes: WP_084059822.1

62. GDP diphosphokinase, EC 2.7.6.5
   ATP + GDP => AMP + H+ + Guanosine 3',5'-bis(diphosphate)  (cytosol)
   Genes: WP_084062987.1

63. Guanosine-3',5'-bis(diphosphate) 3'-diphosphatase, EC 3.1.7.2
   H2O + Guanosine 3',5'-bis(diphosphate) => GDP + Diphosphate  (cytosol)
   Genes: WP_084062767.1

64. Glutathione oxidoreductase, EC 1.8.1.7
   Oxidized glutathione + H+ + NADPH <=> 2 Reduced glutathione + NADP+  (cytosol)

65. Formaldehyde glutathione ligase (spontaneous), EC 4.4.1.22
   Formaldehyde + Reduced glutathione <=> Hydroxymethylglutathione  (cytosol)
   Genes: none (spontaneous)

66. Formaldehyde dehydrogenase, EC 1.1.1, 1.1.1.284
   Hydroxymethylglutathione + NAD+ <=> S-Formylglutathione + H+ + NADH  (cytosol)

67. S-Formylglutathione hydralase, EC 3.1.2.12
   S-Formylglutathione + H2O => Formate + Reduced glutathione + H+  (cytosol)
   Genes: WP_084063036.1

68. Glutathione hydralase (periplasmic), EC 3.4.19, 3.4.19.13
   Reduced glutathione + H2O => Cys-Gly + L-Glutamate  (periplasm)
   Genes: WP_084061713.1

69. GTP cyclohydrolase I, EC 3.5.4.16
   GTP + H2O => 2-Amino-4-hydroxy-6-(erythro-1,2,3-trihydroxypropyl)dihydropteridine triphosphate + Formate + H+  (cytosol)
   Genes: WP_084060891.1 or WP_084061441.1

70. Dihydroneopterin triphosphate pyrophosphatase, EC 3.6.1.67
   2-Amino-4-hydroxy-6-(erythro-1,2,3-trihydroxypropyl)dihydropteridine triphosphate + H2O => Dihydroneopterin monophosphate + H+ + Diphosphate  (cytosol)
   Genes: WP_084059747.1 or WP_084060677.1 or WP_084062840.1

71. Dihydroneopterin monophosphate dephosphorylase, EC 3.6.1.-
   Dihydroneopterin monophosphate + H2O => Dihydroneopterin + Phosphate  (cytosol)
   Genes: WP_084059747.1 or WP_084062840.1

72. Dihydroneopterin aldolase reversible, EC 4.1.2.25
   Dihydroneopterin <=> 6-hydroxymethyl dihydropterin + Glycolaldehyde  (cytosol)
   Genes: WP_084060147.1 or WP_084060772.1

73. 6-hydroxymethyl-dihydropterin pyrophosphokinase, EC 2.7.6.3
   6-hydroxymethyl dihydropterin + ATP => 6-hydroxymethyl-dihydropterin pyrophosphate + AMP + H+  (cytosol)

74. GTP cyclohydrolase II (25drapp), EC 3.5.4.25
   GTP + 3 H2O => 2,5-Diamino-6-(ribosylamino)-4-(3H)-pyrimidinone 5'-phosphate + Formate + 2 H+ + Diphosphate  (cytosol)
   Genes: WP_084060833.1

75. Diaminohydroxyphosphoribosylaminopryrimidine deaminase (25drapp), EC 3.5.4.26
   2,5-Diamino-6-(ribosylamino)-4-(3H)-pyrimidinone 5'-phosphate + H+ + H2O => 5-Amino-6-(5'-phosphoribosylamino)uracil + Ammonium  (cytosol)
   Genes: WP_084062099.1

76. 5-amino-6-(5-phosphoribosylamino)uracil reductase, EC 1.1.1.193
   5-Amino-6-(5'-phosphoribosylamino)uracil + H+ + NADPH => 5-Amino-6-(5'-phosphoribitylamino)uracil + NADP+  (cytosol)
   Genes: WP_084062099.1

77. Pyrimidine phosphatase, EC 3.1.3.-
   5-Amino-6-(5'-phosphoribitylamino)uracil + H2O => 4-(1-D-Ribitylamino)-5-aminouracil + Phosphate  (cytosol)

78. GTP diphosphokinase, EC 2.7.6.5
   ATP + GTP => AMP + Guanosine 3'-diphosphate 5'-triphosphate + H+  (cytosol)
   Genes: WP_084062987.1

79. Guanosine 3'-diphosphate 5'-triphosphate 3'-diphosphatase, EC 3.1.7.2
   Guanosine 3'-diphosphate 5'-triphosphate + H2O => GTP + Diphosphate  (cytosol)
   Genes: WP_084062767.1

80. Isochorismate synthase, EC 5.4.4.2
   Chorismate <=> Isochorismate  (cytosol)
   Genes: WP_084060973.1

81. Isopentenyl-diphosphate D-isomerase, EC 5.3.3.2
   Isopentenyl diphosphate <=> Dimethylallyl diphosphate  (cytosol)
   Genes: WP_084062210.1 or WP_084062994.1

82. Dimethylallyltranstransferase, EC 2.5.1.1
   Dimethylallyl diphosphate + Isopentenyl diphosphate => Geranyl diphosphate + Diphosphate  (cytosol)
   Genes: WP_084059433.1 or WP_084059906.1

83. Geranyltranstransferase, EC 2.5.1.10
   Geranyl diphosphate + Isopentenyl diphosphate => Farnesyl diphosphate + Diphosphate  (cytosol)
   Genes: WP_084059433.1 or WP_084059906.1

84. Octaprenyl pyrophosphate synthase, EC 2.5.1.90
   Farnesyl diphosphate + 5 Isopentenyl diphosphate => All-trans-Octaprenyl diphosphate + 5 Diphosphate  (cytosol)
   Genes: WP_084059433.1

85. Undecaprenyl diphosphate synthase, EC 2.5.1, 2.5.1.31, 2.5.1.
   Farnesyl diphosphate + 8 Isopentenyl diphosphate => 8 Diphosphate + Undecaprenyl diphosphate  (cytosol)
   Genes: WP_084059483.1

86. Lipoyl(octanoyl) transferase
   H+ + Octanoyl-ACP (n-C8:0ACP) => Acyl carrier protein + Octanoate (protein bound)  (cytosol)
   Genes: WP_084060664.1

87. Lipoate synthase
   [4Fe-4S] iron-sulfur cluster + 2 S-Adenosyl-L-methionine + H+ + NAD+ + Octanoate (protein bound) => [2Fe-2S] iron-sulfur cluster + 2 5'-Deoxyadenosine + 2 Fe2+ + Lipoate (protein bound) + 2 L-Methionine + NADH  (cytosol)
   Genes: WP_084059336.1

88. Biotin synthase
   [2Fe-2S] iron-sulfur cluster + S-Adenosyl-L-methionine + Dethiobiotin => [2Fe-1S] desulfurated iron-sulfur cluster + Biotin + 5'-Deoxyadenosine + H+ + L-Methionine  (cytosol)
   Genes: WP_084060422.1

89. ISC [2Fe-2S] regeneration
   [2Fe-1S] desulfurated iron-sulfur cluster + IscS with bound sulfur + IscU scaffold protein => 4 H+ + IscS sulfur acceptor protein + IscU with bound [2Fe-2S] cluster  (cytosol)
   Genes: WP_084060501.1 and WP_084062677.1

90. ISC Cysteine desulfuration
   L-Cysteine + IscS sulfur acceptor protein => L-Alanine + IscS with bound sulfur  (cytosol)
   Genes: WP_084062677.1

91. ISC [2Fe-2S] Synthesis II
   FADH2 + 2 Fe2+ + 2 IscS with bound sulfur + IscU with bound [2Fe-2S] cluster => FAD + 6 H+ + 2 IscS sulfur acceptor protein + IscU with two bound [2Fe-2S] clusters  (cytosol)
   Genes: WP_084060501.1 and WP_084062677.1

92. ISC [4Fe-4S] Reduction
   FADH2 + 2 H+ + IscU with two bound [2Fe-2S] clusters => FAD + IscU with bound [4Fe-4S] cluster  (cytosol)
   Genes: WP_084060501.1 and WP_084062677.1

93. ISC [4Fe-4S] Transfer
   4 H+ + IscU with bound [4Fe-4S] cluster => [4Fe-4S] iron-sulfur cluster + IscU scaffold protein  (cytosol)
   Genes: WP_084060501.1 and WP_084062677.1

94. Iron-sulfur cluster damage (peroxide, spontaneous)
   2 [4Fe-4S] iron-sulfur cluster + 2 H+ + Hydrogen peroxide => 2 [3Fe-4S] damaged iron-sulfur cluster + 2 Fe3+ + 2 H2O  (cytosol)
   Genes: none (spontaneous)

95. Iron-sulfur cluster repair
   [3Fe-4S] damaged iron-sulfur cluster + Fe2+ => [4Fe-4S] iron-sulfur cluster  (cytosol)
   Genes: WP_084061298.1

96. ISC [2Fe-2S] Transfer
   4 H+ + IscU with bound [2Fe-2S] cluster => [2Fe-2S] iron-sulfur cluster + IscU scaffold protein  (cytosol)
   Genes: WP_084060501.1 and WP_084062677.1

97. SUF [2Fe-2S] regeneration
   [2Fe-1S] desulfurated iron-sulfur cluster + ATP + H2O + SufBCD scaffold complex + SufSE with bound sulfur => ADP + 5 H+ + Phosphate + SufBCD with bound [2Fe-2S] cluster + SufSE sulfur acceptor complex  (cytosol)
   Genes: WP_084059994.1 and WP_084059997.1 and WP_084059998.1 and WP_084059999.1 and WP_084060001.1

98. SUF [2Fe-2S] Transfer
   4 H+ + SufBCD with bound [2Fe-2S] cluster => [2Fe-2S] iron-sulfur cluster + SufBCD scaffold complex  (cytosol)

99. SUF Cysteine desulfuration
   L-Cysteine + SufSE sulfur acceptor complex => L-Alanine + SufSE with bound sulfur  (cytosol)
   Genes: WP_084059994.1 and WP_084059997.1

100. 3-methyl-2-oxobutanoate hydroxymethyltransferase, EC 2.1.2.11
   3-Methyl-2-oxobutanoate + H2O + 5,10-Methylenetetrahydrofolate => 2-Dehydropantoate + 5,6,7,8-Tetrahydrofolate  (cytosol)
   Genes: WP_084060983.1

101. 2-dehydropantoate 2-reductase, EC 1.1.1.169
   2-Dehydropantoate + H+ + NADPH => NADP+ + (R)-Pantoate  (cytosol)
   Genes: WP_084060789.1

102. NAD diphosphatase, EC 3.6.1.9
   H2O + NAD+ => AMP + 2 H+ + NMN  (cytosol)
   Genes: WP_084062092.1

103. Nicotinamide-nucleotide adenylyltransferase, EC 2.7.7.18
   ATP + H+ + NMN => NAD+ + Diphosphate  (cytosol)
   Genes: WP_084059924.1

104. NAD kinase, EC 2.7.1.23
   ATP + NAD+ => ADP + H+ + NADP+  (cytosol)
   Genes: WP_084059485.1

105. NAD synthase (nh3), EC 6.3.1.5
   ATP + Deamino-NAD+ + Ammonium => AMP + H+ + NAD+ + Diphosphate  (cytosol)
   Genes: WP_084059425.1

106. Nmn hydrolysis, EC 3.1.3.5
   H2O + NMN => Phosphate + N Ribosylnicotinamide C11H15N2O5  (extracellular space)
   Genes: WP_084062213.1

107. Nicotinamidase, EC 3.5.1.19
   H2O + Nicotinamide => Nicotinate + Ammonium  (cytosol)

108. Phosphopantothenoylcysteine decarboxylase, EC 4.1.1.36
   N-((R)-4-Phosphopantothenoyl)-L-cysteine + H+ => CO2 + Pantetheine 4'-phosphate  (cytosol)
   Genes: WP_084062065.1

109. Pantetheine-phosphate adenylyltransferase, EC 2.7.7.3
   ATP + H+ + Pantetheine 4'-phosphate => Dephospho-CoA + Diphosphate  (cytosol)
   Genes: WP_084059311.1

110. Dephospho-CoA kinase, EC 2.7.1.24
   ATP + Dephospho-CoA => ADP + CoA + H+  (cytosol)
   Genes: WP_084062048.1

111. Thiamine kinase, EC 2.7.1.89
   ATP + Thiamin => ADP + H+ + Thiamin monophosphate  (cytosol)

112. Thiamine-phosphate kinase, EC 2.7.4.16
   ATP + Thiamin monophosphate => ADP + Thiamine diphosphate  (cytosol)
   Genes: WP_084060003.1

Genes: WP_084061159.1, WP_084062121.1, WP_084060781.1, WP_084059367.1, WP_084059386.1, WP_084062099.1, WP_084060406.1, WP_084062729.1, WP_084060422.1, WP_084059731.1, WP_084059977.1, WP_084059757.1, WP_084060833.1, WP_084059478.1, WP_084061425.1, WP_084061653.1, WP_084060968.1, WP_084060147.1, WP_084060772.1, WP_084059433.1, WP_084059906.1, WP_084059747.1, WP_084062840.1, WP_084060677.1, WP_084062048.1, WP_084060789.1, WP_084059919.1, WP_084060678.1, WP_084061113.1, WP_084059962.1, WP_084061298.1, WP_084061772.1, WP_084060694.1, WP_084060657.1, WP_084062987.1, WP_084062767.1, WP_084059971.1, WP_084060140.1, WP_084061713.1, WP_084060891.1, WP_084061441.1, WP_084059607.1, WP_084059972.1, WP_084060501.1, WP_084062677.1, WP_084060973.1, WP_084062210.1, WP_084062994.1, WP_084060664.1, WP_084059336.1, WP_084060983.1, WP_084062092.1, WP_084059485.1, WP_084059425.1, WP_084059924.1, WP_084062213.1, WP_084063003.1, WP_084062168.1, WP_084060734.1, WP_084061306.1, WP_084059487.1, WP_084060239.1, WP_084062225.1, WP_084059822.1, WP_084060581.1, WP_084062976.1, WP_084059984.1, WP_084062065.1, WP_084059959.1, WP_084062095.1, WP_084059311.1, WP_084062939.1, WP_084060238.1, WP_084059994.1, WP_084059997.1, WP_084059998.1, WP_084059999.1, WP_084060001.1, WP_084063036.1, WP_084060972.1, WP_084060217.1, WP_084060692.1, WP_084060962.1, WP_084060003.1, WP_084059483.1, WP_084059452.1, WP_084059976.1

Subsystem: Cofactor and Prosthetic Group Biosynthesis